Organism: Rothia dentocariosa. Proteins placed by automatic annotation (unreviewed entries).

Sub-pathway: dimethylallyl diphosphate from (2E)-4-hydroxy-3-methylbutenyl diphosphate
Step 1 of 1: 4-hydroxy-3-methylbut-2-enyl diphosphate reductase (EC 1.17.7.4). Genes: ispH (CRM92_03930, A0A2A8D863)
  dimethylallyl diphosphate + 2 oxidized [2Fe-2S]-[ferredoxin] + H2O = (2E)-4-hydroxy-3-methylbut-2-enyl diphosphate + 2 reduced [2Fe-2S]-[ferredoxin] + 2 H(+) [RHEA:24825]
  isopentenyl diphosphate + 2 oxidized [2Fe-2S]-[ferredoxin] + H2O = (2E)-4-hydroxy-3-methylbut-2-enyl diphosphate + 2 reduced [2Fe-2S]-[ferredoxin] + 2 H(+) [RHEA:24488]

Pathway: dimethylallyl diphosphate biosynthesis (isoprenoid biosynthesis) in Rothia dentocariosa.
